Organism: Rhododendron simsii. Proteins placed by automatic annotation (unreviewed entries).

Member: non-specific serine/threonine protein kinase (EC 2.7.11.1). Genes: RHSIM_Rhsim05G0015800 (A0A834H264)
  L-seryl-[protein] + ATP = O-phospho-L-seryl-[protein] + ADP + H(+) [RHEA:17989]
  L-threonyl-[protein] + ATP = O-phospho-L-threonyl-[protein] + ADP + H(+) [RHEA:46608]
Member: gluconokinase (EC 2.7.1.12). Genes: RHSIM_Rhsim03G0220500 (A0A834H385)
  D-gluconate + ATP = 6-phospho-D-gluconate + ADP + H(+) [RHEA:19433]
Other members. Genes: RHSIM_Rhsim09G0148400 (A0A834FTY7), RHSIM_RhsimUnG0186200 (A0A834FUK8), RHSIM_RhsimUnG0105300 (A0A834FUV3), RHSIM_RhsimUnG0187500 (A0A834FW05), RHSIM_Rhsim13G0227200 (A0A834FXT3), RHSIM_Rhsim13G0092000 (A0A834FXY1), RHSIM_Rhsim13G0057700 (A0A834FY28), RHSIM_Rhsim13G0092200 (A0A834FY35), RHSIM_Rhsim13G0062700 (A0A834FYG9), RHSIM_Rhsim13G0208400 (A0A834FYK1), RHSIM_Rhsim13G0051100 (A0A834FYV2), RHSIM_Rhsim13G0162900 (A0A834FZ14), RHSIM_Rhsim13G0138600 (A0A834FZQ2), RHSIM_Rhsim13G0196600 (A0A834G094), RHSIM_RhsimUnG0139800 (A0A834G0L0), RHSIM_Rhsim13G0045100 (A0A834G0U9), RHSIM_Rhsim13G0089800 (A0A834G0Y4), RHSIM_Rhsim13G0196700 (A0A834G103), RHSIM_Rhsim13G0104200 (A0A834G1E5), RHSIM_Rhsim13G0092100 (A0A834G1N8), RHSIM_Rhsim12G0028600 (A0A834G2T4), RHSIM_Rhsim12G0121400 (A0A834G368), RHSIM_Rhsim13G0129700 (A0A834G3D3), RHSIM_Rhsim12G0161800 (A0A834G3W4), RHSIM_Rhsim12G0078200 (A0A834G4B1), RHSIM_Rhsim13G0015900 (A0A834G4K4), RHSIM_Rhsim11G0164700 (A0A834G4Y7), RHSIM_Rhsim11G0018800 (A0A834G5R6), RHSIM_Rhsim11G0181700 (A0A834G5V3), RHSIM_Rhsim11G0192400 (A0A834G686), RHSIM_Rhsim11G0110500 (A0A834G689), RHSIM_Rhsim13G0067300 (A0A834G691), RHSIM_Rhsim13G0177400 (A0A834G787), RHSIM_Rhsim11G0176800 (A0A834G792), RHSIM_Rhsim12G0102500 (A0A834G7U5), RHSIM_Rhsim11G0137000 (A0A834G7V1), RHSIM_Rhsim12G0109900 (A0A834G7Z2), RHSIM_Rhsim10G0102500 (A0A834G8U9), RHSIM_Rhsim12G0017400 (A0A834G963), RHSIM_Rhsim10G0208000 (A0A834G9D9), RHSIM_Rhsim10G0078700 (A0A834G9T9), RHSIM_Rhsim10G0141100 (A0A834GA15), RHSIM_Rhsim10G0028800 (A0A834GA89), RHSIM_Rhsim11G0172600 (A0A834GB86), RHSIM_Rhsim10G0207900 (A0A834GC13), RHSIM_Rhsim09G0119900 (A0A834GCS0), RHSIM_Rhsim09G0179200 (A0A834GCS8), RHSIM_Rhsim09G0029900 (A0A834GDA9), RHSIM_Rhsim09G0029400 (A0A834GDN7), RHSIM_Rhsim09G0148800 (A0A834GF01), RHSIM_Rhsim09G0087100 (A0A834GF38), RHSIM_Rhsim09G0029300 (A0A834GF65), RHSIM_Rhsim10G0027900 (A0A834GFJ5), RHSIM_Rhsim09G0205700 (A0A834GFR5), RHSIM_Rhsim09G0212100 (A0A834GFV0), RHSIM_Rhsim10G0104900 (A0A834GG81), RHSIM_Rhsim08G0010600 (A0A834GGE3), RHSIM_Rhsim09G0029200 (A0A834GGX3), RHSIM_Rhsim08G0110300 (A0A834GHT1), RHSIM_Rhsim08G0096500 (A0A834GHV1), RHSIM_Rhsim10G0181300 (A0A834GI89), RHSIM_Rhsim09G0148700 (A0A834GIK1), RHSIM_Rhsim08G0096400 (A0A834GIX8), RHSIM_Rhsim09G0072400 (A0A834GJF0), RHSIM_Rhsim09G0201900 (A0A834GJH4), RHSIM_Rhsim08G0084800 (A0A834GJH8), RHSIM_Rhsim08G0217700 (A0A834GJT3), RHSIM_Rhsim09G0098300 (A0A834GJW0), RHSIM_Rhsim07G0042800 (A0A834GL33), RHSIM_Rhsim09G0199100 (A0A834GLH1), RHSIM_Rhsim08G0003000 (A0A834GM60), RHSIM_Rhsim07G0199100 (A0A834GMG9), RHSIM_Rhsim07G0050400 (A0A834GMM2), RHSIM_Rhsim08G0085300 (A0A834GMQ1), RHSIM_Rhsim08G0085200 (A0A834GMZ9), RHSIM_Rhsim07G0096300 (A0A834GN80), RHSIM_Rhsim07G0127100 (A0A834GNE5), RHSIM_Rhsim08G0243700 (A0A834GNS5), RHSIM_Rhsim07G0165300 (A0A834GNV3), RHSIM_Rhsim07G0068000 (A0A834GPB5), RHSIM_Rhsim07G0137700 (A0A834GPH9), RHSIM_Rhsim07G0235100 (A0A834GPR0), RHSIM_Rhsim07G0014600 (A0A834GQ04), RHSIM_Rhsim07G0173400 (A0A834GR41), RHSIM_Rhsim07G0081000 (A0A834GRK3), RHSIM_Rhsim07G0218300 (A0A834GS60), RHSIM_Rhsim06G0143700 (A0A834GSL3), RHSIM_Rhsim06G0041300 (A0A834GTV6), RHSIM_Rhsim07G0255400 (A0A834GUG5), RHSIM_Rhsim07G0004000 (A0A834GUH5), RHSIM_Rhsim06G0076900 (A0A834GUL2), RHSIM_Rhsim07G0043600 (A0A834GUX7), RHSIM_Rhsim05G0015600 (A0A834GVJ3), RHSIM_Rhsim06G0155500 (A0A834GW41), RHSIM_Rhsim05G0016200 (A0A834GW51), RHSIM_Rhsim06G0039100 (A0A834GWM2), RHSIM_Rhsim05G0055600 (A0A834GWP7), RHSIM_Rhsim05G0191000 (A0A834GWZ8), RHSIM_Rhsim07G0213300 (A0A834GY52), RHSIM_Rhsim05G0077400 (A0A834GYC6), RHSIM_Rhsim05G0056100 (A0A834GYF3), RHSIM_Rhsim05G0191300 (A0A834GYI0), RHSIM_Rhsim05G0015400 (A0A834GYM6), RHSIM_Rhsim04G0139000 (A0A834H054), RHSIM_Rhsim05G0015200 (A0A834H0D8), RHSIM_Rhsim05G0180700 (A0A834H146), RHSIM_Rhsim04G0012200 (A0A834H157), RHSIM_Rhsim05G0012500 (A0A834H184), RHSIM_Rhsim07G0218200 (A0A834H1B4), RHSIM_Rhsim04G0039200 (A0A834H1C9), RHSIM_Rhsim04G0115400 (A0A834H1M4), RHSIM_Rhsim06G0138000 (A0A834H1X6), RHSIM_Rhsim05G0015500 (A0A834H243), RHSIM_Rhsim03G0065400 (A0A834H2G5), RHSIM_Rhsim04G0126300 (A0A834H327), RHSIM_Rhsim03G0188300 (A0A834H3D8), RHSIM_Rhsim04G0096400 (A0A834H3D9), RHSIM_Rhsim04G0068300 (A0A834H3Q7), RHSIM_Rhsim04G0146900 (A0A834H489), RHSIM_Rhsim03G0057900 (A0A834H4X7), RHSIM_Rhsim04G0115500 (A0A834H554), RHSIM_Rhsim03G0065100 (A0A834H5B7), RHSIM_Rhsim03G0133000 (A0A834H612), RHSIM_Rhsim04G0115600 (A0A834H6F5), RHSIM_Rhsim03G0065200 (A0A834H8B8), RHSIM_Rhsim05G0164700 (A0A834H8J2), RHSIM_Rhsim03G0065000 (A0A834H8J7), RHSIM_Rhsim03G0065500 (A0A834H8P2), RHSIM_Rhsim03G0152200 (A0A834H992), RHSIM_Rhsim03G0152600 (A0A834H997), RHSIM_Rhsim03G0004500 (A0A834HAA5), RHSIM_Rhsim03G0086300 (A0A834HBK3), RHSIM_Rhsim02G0159900 (A0A834HD98), RHSIM_Rhsim02G0076100 (A0A834HDX9), RHSIM_Rhsim02G0175400 (A0A834HEI1), RHSIM_Rhsim02G0032200 (A0A834HEY2), RHSIM_Rhsim01G0176300 (A0A834HFH5), RHSIM_Rhsim02G0148300 (A0A834HFQ6), RHSIM_Rhsim02G0085000 (A0A834HGL9), RHSIM_Rhsim01G0200300 (A0A834HH23), RHSIM_Rhsim03G0065300 (A0A834HH80), RHSIM_Rhsim01G0239900 (A0A834HHP5), RHSIM_Rhsim01G0237100 (A0A834HIS5), RHSIM_Rhsim01G0024100 (A0A834HKY5), RHSIM_Rhsim01G0003000 (A0A834HLM1), RHSIM_Rhsim02G0250100 (A0A834HMR6), RHSIM_Rhsim02G0179700 (A0A834HMX8), RHSIM_RhsimUnG0045200 (A0A834L2X4), RHSIM_RhsimUnG0031800 (A0A834L311), RHSIM_RhsimUnG0186000 (A0A834L465), RHSIM_RhsimUnG0186100 (A0A834L479), RHSIM_Rhsim13G0051200 (A0A834L4I4), RHSIM_Rhsim13G0228200 (A0A834L4R2), RHSIM_RhsimUnG0106100 (A0A834L525), RHSIM_Rhsim13G0066100 (A0A834L5U1), RHSIM_RhsimUnG0008300 (A0A834L5V5), RHSIM_Rhsim13G0011200 (A0A834L6I6), RHSIM_Rhsim13G0164000 (A0A834L6J8), RHSIM_Rhsim11G0153900 (A0A834L7G4), RHSIM_Rhsim13G0083200 (A0A834L7V7), RHSIM_Rhsim11G0016600 (A0A834L7V8), RHSIM_Rhsim11G0173200 (A0A834L8C3), RHSIM_Rhsim12G0040200 (A0A834L8K4), RHSIM_Rhsim12G0213300 (A0A834L8T0), RHSIM_Rhsim12G0006100 (A0A834L966), RHSIM_Rhsim11G0181800 (A0A834LAS7), RHSIM_Rhsim11G0171800 (A0A834LBW4), RHSIM_Rhsim09G0178600 (A0A834LC92), RHSIM_Rhsim10G0138500 (A0A834LCN4), RHSIM_Rhsim10G0169000 (A0A834LDA1), RHSIM_Rhsim08G0084700 (A0A834LDA3), RHSIM_Rhsim08G0170500 (A0A834LDH3), RHSIM_Rhsim10G0140600 (A0A834LDV6), RHSIM_Rhsim08G0002600 (A0A834LDZ6), RHSIM_Rhsim09G0070500 (A0A834LE79), RHSIM_Rhsim09G0089100 (A0A834LE87), RHSIM_Rhsim09G0029800 (A0A834LEC4), RHSIM_Rhsim10G0173400 (A0A834LEF1), RHSIM_Rhsim08G0095300 (A0A834LER5), RHSIM_Rhsim09G0131700 (A0A834LES0), RHSIM_Rhsim07G0033400 (A0A834LFK4), RHSIM_Rhsim09G0070600 (A0A834LFQ3), RHSIM_Rhsim07G0250300 (A0A834LG43), RHSIM_Rhsim08G0085400 (A0A834LG97), RHSIM_Rhsim08G0200800 (A0A834LGE0), RHSIM_Rhsim08G0016900 (A0A834LGS9), RHSIM_Rhsim08G0093800 (A0A834LGZ7), RHSIM_Rhsim07G0014200 (A0A834LH18), RHSIM_Rhsim08G0073200 (A0A834LH92), RHSIM_Rhsim06G0021000 (A0A834LHH6), RHSIM_Rhsim06G0038500 (A0A834LHK8), RHSIM_Rhsim08G0109500 (A0A834LI66), RHSIM_Rhsim06G0067700 (A0A834LJ14), RHSIM_Rhsim07G0066300 (A0A834LJF0), RHSIM_Rhsim05G0015100 (A0A834LK12), RHSIM_Rhsim05G0193000 (A0A834LKB6), RHSIM_Rhsim06G0041400 (A0A834LKL7), RHSIM_Rhsim06G0041500 (A0A834LLJ0), RHSIM_Rhsim06G0038700 (A0A834LN11), RHSIM_Rhsim05G0229300 (A0A834LNJ5), RHSIM_Rhsim05G0086300 (A0A834LNZ1), RHSIM_Rhsim03G0188100 (A0A834LPQ9), RHSIM_Rhsim03G0064200 (A0A834LPW4), RHSIM_Rhsim05G0232800 (A0A834LQ49), RHSIM_Rhsim04G0057600 (A0A834LQI2), RHSIM_Rhsim04G0020400 (A0A834LQJ3), RHSIM_Rhsim03G0162500 (A0A834LQV2), RHSIM_Rhsim05G0223400 (A0A834LR25), RHSIM_Rhsim02G0085300 (A0A834LTN2), RHSIM_Rhsim03G0005400 (A0A834LTS7), RHSIM_Rhsim02G0043500 (A0A834LU18), RHSIM_Rhsim03G0131700 (A0A834LUT9), RHSIM_Rhsim02G0212900 (A0A834LUU6), RHSIM_Rhsim03G0212100 (A0A834LVA6), RHSIM_Rhsim03G0208800 (A0A834LVB0), RHSIM_Rhsim01G0255800 (A0A834LVY9), RHSIM_Rhsim02G0234400 (A0A834LW19), RHSIM_Rhsim01G0249600 (A0A834LWG2), RHSIM_Rhsim01G0226900 (A0A834LWQ5), RHSIM_Rhsim01G0220400 (A0A834LYJ9), RHSIM_Rhsim01G0172800 (A0A834LZ20), RHSIM_Rhsim01G0244300 (A0A834LZ30), RHSIM_Rhsim01G0262600 (A0A834LZ91), RHSIM_Rhsim02G0180100 (A0A834LZH1), RHSIM_Rhsim01G0185500 (A0A834M1Q5)

Pathway: protein ubiquitination (protein modification) in Rhododendron simsii.
